N(7)-methylguanine-tRNA biosynthesis in Confluentibacter flavum

Class: tRNA modification. Proteins placed by automatic annotation (unreviewed entries).

Member: tRNA (guanine(46)-N(7))-methyltransferase (EC 2.1.1.33). Genes: trmB (CSW08_00800, A0A2N3HPN2)
  guanosine(46) in tRNA + S-adenosyl-L-methionine = N(7)-methylguanosine(46) in tRNA + S-adenosyl-L-homocysteine [RHEA:42708]
